Organism: Rhodococcus rhodnii LMG 5362. Proteins placed by automatic annotation (unreviewed entries).

Member: UDP-N-acetylglucosamine diphosphorylase (EC 2.7.7.23); glucosamine-1-phosphate N-acetyltransferase (EC 2.3.1.157). Genes: glmU (Rrhod_3690, R7WIF6)
  N-acetyl-alpha-D-glucosamine 1-phosphate + UTP + H(+) = UDP-N-acetyl-alpha-D-glucosamine + diphosphate [RHEA:13509]
  alpha-D-glucosamine 1-phosphate + acetyl-CoA = N-acetyl-alpha-D-glucosamine 1-phosphate + CoA + H(+) [RHEA:13725]

Pathway: LPS lipid A biosynthesis (bacterial outer membrane biogenesis) in Rhodococcus rhodnii LMG 5362.
